Selenocompound metabolism - Haliaeetus albicilla (white-tailed eagle)
KEGG pathway hald00450
Organism: Haliaeetus albicilla (white-tailed eagle) (Eukaryotes > Animals > Birds > Accipitriformes)
The steps and any description are KEGG's general ones. This genome's genes are matched to them by orthology.
Class: Metabolism > Metabolism of other amino acids

[Reactions]
- L-Selenocysteine => L-Alanine + Hydrogen selenide. L-Selenocysteine + Reduced acceptor <=> Hydrogen selenide + L-Alanine + Acceptor (R03599, EC 4.4.1.16). Catalysed by selenocysteine lyase: SCLY (104321982).
- Hydrogen selenide => Selenophosphoric acid. ATP + Hydrogen selenide + H2O <=> AMP + Selenophosphoric acid + Orthophosphate (R03595, EC 2.7.9.3). Catalysed by selenide, water dikinase: SEPHS1 (104315564).
- O-Phosphoseryl-tRNA(Sec) + Selenophosphoric acid => L-Selenocysteinyl-tRNA(Sec). O-Phosphoseryl-tRNA(Sec) + Selenophosphoric acid + H2O <=> L-Selenocysteinyl-tRNA(Sec) + 2 Orthophosphate (R08224, EC 2.9.1.2). Catalysed by O-phospho-L-seryl-tRNASec:L-selenocysteinyl-tRNA synthase: SEPSECS (104310887).
- Selenate => Adenylyl selenate. ATP + Selenate <=> Diphosphate + Adenylyl selenate (R04929, EC 2.7.7.4). Catalysed by 3'-phosphoadenosine 5'-phosphosulfate synthase: PAPSS1 (104314616), PAPSS2 (104323703).
- Se-Methyl-L-selenocysteine => Methaneselenol. Se-Methyl-L-selenocysteine + H2O <=> Pyruvate + Ammonia + Methaneselenol (R09366, EC 4.4.1.1, 4.4.1.13). Catalysed by kynurenine---oxoglutarate transaminase / cysteine-S-conjugate beta-lyase / glutamine---phenylpyruvate transaminase: KYAT3 (104325059), KYAT1 (104325915); cystathionine gamma-lyase: CTH (104314470).
- Se-Methyl-L-selenocysteine => Methylselenopyruvate. Se-Methyl-L-selenocysteine + 4-Methylthio-2-oxobutanoic acid <=> Methylselenopyruvate + L-Methionine (R09373, EC 2.6.1.-). Catalysed by kynurenine---oxoglutarate transaminase / cysteine-S-conjugate beta-lyase / glutamine---phenylpyruvate transaminase: KYAT3, KYAT1.
- L-Selenocystathionine => Selenohomocysteine. L-Selenocystathionine + H2O <=> Selenohomocysteine + Ammonia + Pyruvate (R04941, EC 4.4.1.13). Catalysed by kynurenine---oxoglutarate transaminase / cysteine-S-conjugate beta-lyase / glutamine---phenylpyruvate transaminase: KYAT3, KYAT1.
- Selenohomocysteine => L-Selenomethionine. Selenohomocysteine + 5-Methyltetrahydropteroyltri-L-glutamate <=> L-Selenomethionine + Tetrahydropteroyltri-L-glutamate (R09365, EC 2.1.1.13). Catalysed by 5-methyltetrahydrofolate--homocysteine methyltransferase: MTR (104315376).
- L-Selenomethionine => Methaneselenol. L-Selenomethionine + H2O <=> Methaneselenol + Ammonia + 2-Oxobutanoate (R04770, EC 4.4.1.1). Catalysed by cystathionine gamma-lyase: CTH.
- L-Selenomethionine => Selenomethionyl-tRNA(Met). ATP + L-Selenomethionine + tRNA(Met) <=> AMP + Diphosphate + Selenomethionyl-tRNA(Met) (R04773, EC 6.1.1.10). Catalysed by methionyl-tRNA synthetase: MARS2 (104311773), MARS1 (104312967).
- Selenite => Hydrogen selenide. Hydrogen selenide + 3 NADP+ + 3 H2O <=> Selenite + 3 NADPH + 5 H+ (R03596, EC 1.8.1.9). Catalysed by thioredoxin reductase (NADPH): TXNRD3 (104317183), TXNRD2 (104322799), TXNRD1 (104318780).
- L-Seryl-tRNA(Sec) => O-Phosphoseryl-tRNA(Sec). L-Seryl-tRNA(Sec) + ATP <=> O-Phosphoseryl-tRNA(Sec) + ADP (R08223, EC 2.7.1.164). Catalysed by O-phosphoseryl-tRNA(Sec) kinase: PSTK (104316764).
- Methylselenic acid => Methaneselenol. 2 NADPH + 2 H+ + Methylselenic acid <=> 2 NADP+ + 2 H2O + Methaneselenol (R09372, EC 1.8.1.9). Catalysed by thioredoxin reductase (NADPH): TXNRD3, TXNRD2, TXNRD1.
